CoA synthesis in Neobacillus jeddahensis DSM 28281
Subsystem of AGORA2 Neobacillus jeddahensis DSM 28281, a genome-scale metabolic model of Neobacillus jeddahensis DSM 28281, version 2.01. It holds 11 reactions and 10 genes.
Reactions are grouped by the subsystem they have in other AGORA2 strains.

- apoprotein + Coenzyme A → acyl carrier protein + proton + adenosine 3,5-bismonophosphate(4-) in the cytoplasm. acyl-carrier protein synthase (EC 2.7.8.7), encoded by FY468_RS19530. MetaNetX MNXR81542.
- 3-methyl-2-oxobutanoate + Water + 5,10-Methylenetetrahydrofolate → 2-Dehydropantoate + 5,6,7,8-Tetrahydrofolate in the cytoplasm. 3-methyl-2-oxobutanoate hydroxymethyltransferase (EC 2.1.2.11), encoded by FY468_RS13045. MetaNetX MNXR3626.
- 2-Dehydropantoate + proton + Nicotinamide adenine dinucleotide phosphate - reduced ⇌ Nicotinamide adenine dinucleotide phosphate + (R)-Pantoate in the cytoplasm. 2 dehydropantoate 2 reductase (EC 1.1.1.169), encoded by FY468_RS03215 or FY468_RS06160. MetaNetX MNXR1788.
- beta-alanine + ATP + (R)-Pantoate → AMP + proton + (R)-Pantothenate + Diphosphate in the cytoplasm. pantothenate synthase (EC 6.3.2.1), encoded by FY468_RS13040. MetaNetX MNXR4088.
- ATP + (R)-Pantothenate → D-4-Phosphopantothenate + ADP + proton in the cytoplasm. Pantothenate Kinase (EC 2.7.1.33), encoded by FY468_RS13855 or FY468_RS08205. Rhea 16376; KEGG R03018; MetaNetX MNXR103050.
- D-4-Phosphopantothenate + ATP + L-cysteine → N-((R)-4-Phosphopantothenoyl)-L-cysteine + AMP + proton + Diphosphate in the cytoplasm. Phosphopantothenate-Cysteine Ligase (EC 6.3.2.-, 6.3.2.5), encoded by FY468_RS02960. Rhea 25159; KEGG R04230; MetaNetX MNXR103120.
- N-((R)-4-Phosphopantothenoyl)-L-cysteine + proton → Carbon dioxide + Pantetheine 4-phosphate in the cytoplasm. Phosphopantothenoylcysteine Decarboxylase (EC 4.1.1.36), encoded by FY468_RS02960. Rhea 16796; KEGG R03269; MetaNetX MNXR103098.
- ATP + proton + Pantetheine 4-phosphate → Dephospho-CoA + Diphosphate in the cytoplasm. Phosphopantetheine Adenylyltransferase (Ec 2.7.7.3), encoded by FY468_RS03280. MetaNetX MNXR4514.
- ATP + Dephospho-CoA → ADP + Coenzyme A + proton in the cytoplasm. Dephospho Coenzyme A Kinase (EC 2.7.1.24), encoded by FY468_RS15850. Rhea 18248; KEGG R00130; MetaNetX MNXR97762.
- ATP + pantetheine ⇌ ADP + proton + Pantetheine 4-phosphate in the cytoplasm. ATP:Pantothenate 4-Phosphotransferase (EC 2.7.1.33), encoded by FY468_RS08205 or FY468_RS13855. MetaNetX MNXR5843.
- D-4-Phosphopantothenate + CTP + L-cysteine → N-((R)-4-Phosphopantothenoyl)-L-cysteine + CMP + proton + Diphosphate in the cytoplasm. (R)-4-Phosphopantothenate:L-Cysteine Ligase Ec:6.3.2.5, encoded by FY468_RS02960. MetaNetX MNXR4400.